# Asnsd1
Organism: Mus musculus (translated from human by orthology)
Evidence: text mining, prediction, high-throughput screens or automatic expansion of pathway diagrams; not curated as such by hand
Identifier: Q8BFS9
Protein name: Asparagine synthetase domain-containing protein 1

Text-mined or predicted regulation:
Transcription factors without a cited paper, each regulates transcription of Asnsd1: Cebpa, Ets1, Foxa1, Foxp1, Gata3, Stat1, Tfap2c [PAZAR, DoRothEA confidence D]; Cebpb, Nrf1, Rad21 [ENCODE-proximal]; Ctcf [ENCODE-proximal, PAZAR, DoRothEA confidence D]